Organism: Kribbella antiqua. Proteins placed by automatic annotation (unreviewed entries).

Other members. Genes: efp (EV646_102635, A0A4R2IXM3)

Pathway: polypeptide chain elongation (protein biosynthesis) in Kribbella antiqua.
